A KEGG organism pathway
Organism: Phaeobacter inhibens DSM 17395 (Prokaryotes > Bacteria > Alphaproteobacteria > Phaeobacter)
Derived from the reference map by orthology, which does not show that the pathway is active here.

Interactions and regulation (reference wiring, genes placed by orthology):
* Key: -> activation, -| inhibition, => induced expression, =| repressed expression, --- binding, -+- dissociation, ..> indirect effect, -/- lost interaction, ... state change.
* raiI is linked to raiR via N-Hexanoyl-L-homoserine lactone/N-Heptanoylhomoserine lactone/N-Octanoyl-L-homoserine lactone
* raiR => raiI
* PGA1_78p00330 [crp]/PGA1_c23680 [crp] => PGA1_262p01580 [zur]/PGA1_262p02230 [zur]

Genes:
* hfq (PGA1_c14850): protein hfq (RNA chaperone hfq) [K03666]
* trpE (PGA1_c16860): anthranilate synthase component 1 [K01657; EC 4.1.3.27]
* trpG (PGA1_c16880): anthranilate synthase component II [K01658; EC 4.1.3.27]
* aroH (PGA1_c15860): phospho-2-dehydro-3-deoxyheptonate aldolase AroH [K01626; EC 2.5.1.54]
* raiI (PGA1_c03890): putative acyl-homoserine-lactone synthase RaiI [K20249; EC 2.3.1.184]
* raiR (PGA1_c03880): putative transcriptional activator protein RaiR [K25873]
* PGA1_c34380: putative spermidine/putrescine transport system extracellular solute-binding protein [K02055]
* potC (PGA1_c34360): spermidine/putrescine transport system permease protein PotC [K02053]
* potB (PGA1_c34370): spermidine/putrescine transport system permease protein PotB [K02054]
* potA (PGA1_c34390): spermidine/putrescine import ATP-binding protein PotA [K02052]
* PGA1_c02640: putative amino acid binding protein [K01999]
* PGA1_c12670: conserved hypothetical protein, associated with transport [K01999]
* PGA1_c15890: extracellular ligand-binding receptor [K01999]
* PGA1_c16560: extracellular ligand binding domain-containing protein [K01999]
* PGA1_c31410: putative receptor family ligand-binding protein [K01999]
* PGA1_c32570: putative branched-chain amino acid transport system [K01999]
* livH (PGA1_c02590): putative high-affinity branched-chain amino acid transport system permease protein LivH [K01997]
* PGA1_c12660: putative high-affinity branched-chain amino acid transport system permease protein [K01997]
* PGA1_c15940: putative branched-chain amino acid transport system, permease protein [K01997]
* PGA1_c16550: putative branched-chain amino acid transport system, permease component [K01997]
* PGA1_c31440: branched-chain amino acid transport system permease protein [K01997]
* PGA1_c32610: high-affinity branched-chain amino acid transport permease protein [K01997]
* livM (PGA1_c02600): putative high-affinity branched-chain amino acid transport system permease protein LivM [K01998]
* PGA1_c15950: putative branched-chain amino acid transport system, permease protein [K01998]
* PGA1_c16540: putative branched-chain amino acid transport system, permease component [K01998]
* PGA1_c31450: branched-chain amino acid transport system permease protein [K01998]
* PGA1_c32580: high-affinity branched-chain amino acid transport permease protein [K01998]
* livG (PGA1_c02610): putative high-affinity branched-chain amino acid transport ATP-binding protein LivG [K01995]
* PGA1_c12640: putative high-affinity branched-chain amino acid transport ATP-binding protein [K01995]
* PGA1_c15910: putative branched-chain amino acid transport ATP-binding protein [K01995]
* PGA1_c16530: putative branched-chain amino acid transporter, ATP-binding protein [K01995]
* PGA1_c31420: branched-chain amino acid transport system ATP-binding protein [K01995]
* PGA1_c32620: high-affinity branched-chain amino acid transport ATP-binding protein [K01995]
* livF (PGA1_c02620): high-affinity branched-chain amino acid transport ATP-binding protein LivF [K01996]
* PGA1_c12630: putative high-affinity branched-chain amino acid transport ATP-binding protein [K01996]
* PGA1_c15920: putative branched-chain amino acid transport ATP-binding protein [K01996]
* PGA1_c16520: putative branched-chain amino acid transporter, ATP-binding protein [K01996]
* PGA1_c31430: branched-chain amino acid transport system ATP-binding protein [K01996]
* PGA1_c32560: high-affinity branched-chain amino acid transport ATP-binding protein [K01996]
* PGA1_c02630: putative long-chain-fatty-acid-CoA ligase [K01897; EC 6.2.1.3]
* PGA1_c04160: putative crotonobetaine/carnitine-CoA ligase [K01897; EC 6.2.1.3]
* fadD2 (PGA1_c25300): long-chain-fatty-acid--CoA ligase FadD [K01897; EC 6.2.1.3]
* PGA1_c32630: putative long-chain-fatty-acid--CoA ligase [K01897; EC 6.2.1.3]
* PGA1_78p00330: putative transcriptional regulator [K10914]
* PGA1_c23680: putative transcriptional regulator, crp family [K10914]
* PGA1_262p01580: putative metal ion uptake regulator [K09823]
* PGA1_262p02230: zinc uptake regulation protein zur-like protein [K09823]
* PGA1_c33340: putative GTP cyclohydrolase-2 [K01497; EC 3.5.4.25]
* ribD (PGA1_c08870): riboflavin biosynthesis protein RibD [K11752; EC 3.5.4.26, 1.1.1.193]
* PGA1_262p00300: ABC transporter, extracellular solute-binding protein [K02035]
* PGA1_262p00870: ABC transporter, extracellular solute-binding protein [K02035]
* dppA (PGA1_262p01040): periplasmic dipeptide transport protein precursor (dipeptide-binding protein) (DBP) [K02035]
* PGA1_262p01700: putative ABC transporter, solute-binding protein [K02035]
* PGA1_c04440: putative extracellular solute-binding protein [K02035]
* PGA1_c06780: putative extracellular solute-binding protein [K02035]
* gsiB1 (PGA1_c10120): putative glutathione-binding protein GsiB [K02035]
* PGA1_c14180: putative transport system, extracellular solute binding protein [K02035]
* PGA1_c15010: putative extracellular solute-binding protein [K02035]
* PGA1_c16270: putative periplasmic dipeptide transport protein [K02035]
* gsiB2 (PGA1_c22110): putative glutathione-binding protein GsiB [K02035]
* PGA1_c25450: putative transport system, extracellular solute binding protein [K02035]
* dppA (PGA1_c28450): putative periplasmic dipeptide transport protein DppA [K02035]
* gsiB3 (PGA1_c32060): glutathione-binding protein GsiB [K02035]
* PGA1_c33820: ABC transporter extracellular solute-binding protein [K02035]
* PGA1_c34660: putative extracellular solute-binding protein [K02035]
* gsiC (PGA1_262p00310): glutathione transport system permease protein GsiC [K02033]
* PGA1_262p00880: ABC transporter, integral inner membrane component [K02033]
* dppB (PGA1_262p01030): dipeptide transport system permease protein DppB [K02033]
* PGA1_262p01710: putative glutathione transport system permease protein [K02033]
* PGA1_c04430: putative peptide permease protein [K02033]
* PGA1_c06790: putative peptide ABC transporter, permease protein [K02033]
* gsiC1 (PGA1_c10110): glutathione transport system permease protein GsiC [K02033]
* PGA1_c14170: putative binding-protein-dependent transport system inner membrane component [K02033]
* PGA1_c16280: putative dipeptide transport system permease protein [K02033]
* gsiC2 (PGA1_c22120): glutathione transport system permease protein GsiC [K02033]
* PGA1_c28430: putative D,D-dipeptide transport system permease protein [K02033]
* gsiC3 (PGA1_c32080): glutathione transport system permease protein GsiC [K02033]
* PGA1_262p00320: ABC transporter, inner membrane component [K02034]
* PGA1_262p00890: ABC transporter, integral inner membrane component [K02034]
* dppC (PGA1_262p01020): dipeptide transport system permease protein DppC [K02034]
* PGA1_262p01720: putative glutathione transport system permease protein [K02034]
* gsiD1 (PGA1_c04420): putative glutathione transport system permease protein GsiD [K02034]
* dppC1 (PGA1_c06800): dipeptide transport system permease protein DppC [K02034]
* gsiD2 (PGA1_c10100): putative glutathione transport system permease protein GsiD [K02034]
* PGA1_c14160: putative glutathione transport system permease protein [K02034]
* dppC2 (PGA1_c16290): dipeptide transport system permease protein DppC [K02034]
* gsiD3 (PGA1_c22130): putative glutathione transport system permease protein GsiD [K02034]
* PGA1_c28420: putative D,D-dipeptide transport system permease protein [K02034]
* gsiD4 (PGA1_c32090): glutathione transport system permease protein GsiD [K02034]
* PGA1_262p00330: oligopeptide ABC transporter, ATP binding protein [K02031]
* PGA1_262p00900: ABC transporter, ATP-binding protein [K02031, K02032]
* dppD (PGA1_262p01010): dipeptide transport ATP-binding protein DppD [K02031]
* PGA1_262p01730: putative glutathione import ATP-binding protein [K02031]
* gsiA1 (PGA1_c04450): glutathione import ATP-binding protein GsiA [K02031, K02032]
* dppD1 (PGA1_c06810): putative dipeptide transport ATP-binding protein DppD [K02031]
* gsiA2 (PGA1_c10130): glutathione import ATP-binding protein GsiA [K02031, K02032]
* gsiA3 (PGA1_c14150): glutathione import ATP-binding protein GsiA [K02031, K02032]
* dppD2 (PGA1_c16300): dipeptide transport ATP-binding protein DppD [K02031]
* gsiA4 (PGA1_c22140): glutathione import ATP-binding protein GsiA [K02031, K02032]
* PGA1_c28410: ABC transporter, ATP-binding protein [K02031]
* gsiA5 (PGA1_c32100): glutathione import ATP-binding protein GsiA [K02031, K02032]
* PGA1_262p00340: oligopeptide ABC transporter, ATP binding protein [K02032]
* dppF (PGA1_262p01000): dipeptide transport ATP-binding protein DppF [K02032]
* PGA1_262p01740: putative peptide ABC transporter, ATP-binding protein [K02032]
* dppF (PGA1_c06820): dipeptide transport ATP-binding protein DppF [K02032]
* PGA1_c16310: oligopeptide/dipeptide transport ATP-binding protein [K02032]
* oxaA (PGA1_c02090): inner membrane protein OxaA [K03217]
* PGA1_c01360: putative preprotein translocase, secE subunit [K03073]
* PGA1_c23890: preprotein translocase secG-like protein [K03075]
* secY (PGA1_c01860): preprotein translocase SecY [K03076]
* PGA1_c18930: preprotein translocase YajC-like protein [K03210]
* secA (PGA1_c34580): protein translocase subunit SecA [K03070; EC 7.4.2.8]
* PGA1_c23570: putative cell division protein [K03110]
* secB (PGA1_c35180): protein-export protein SecB [K03071]
* ffh (PGA1_c00630): signal recognition particle protein Ffh [K03106; EC 3.6.5.4]

Compounds on the reference map, across all species:
Oxygen; Orthophosphate; Sulfate; Succinate semialdehyde; 4-Aminobutanoate; L-Noradrenaline; L-Adrenaline; L-Fucose; N-Butyryl-L-homoserine lactone; N-(3-Oxooctanoyl)homoserine lactone; N-Heptanoylhomoserine lactone; N-(3-Hydroxy-7-cis-tetradecenoyl)homoserine lactone; 2-Heptyl-3-hydroxy-quinolone; AI-2; 3',5'-Cyclic diGMP; CAI-1; N-Acyl-L-homoserine lactone; cis-11-Methyl-2-dodecenoic acid; 2-Heptyl-4(1H)-quinolone; N-(4-Coumaroyl)-L-homoserine lactone; (4S)-4-Hydroxy-5-phosphooxypentane-2,3-dione; N-(3-Hydroxybutanoyl)-L-homoserine lactone; N-Hexanoyl-L-homoserine lactone; N-(3-Oxohexanoyl)-L-homoserine lactone; N-Octanoyl-L-homoserine lactone; N-3-Hydroxyoctanoyl-L-homoserine lactone; N-3-Oxo-dodecanoyl-L-homoserine lactone; cis-2-Dodecenoic acid; AIP-1; CSP; CSP; Blp; SHP2; SHP3; cCF10; iCF10; cAD1; iAD1; ComX pheromone; PhrA pentapeptide; PhrC pentapeptide; PhrE pentapeptide; PhrF pentapeptide; PhrG pentapeptide; PhrH pentapeptide; PhrK pentapeptide; NprX peptide; PapR peptide; AIP-2; AIP-3; AIP-4; AgrD peptide; AgrD1 peptide; GBAP; R-THMF

Name of this pathway: Quorum sensing - Phaeobacter inhibens DSM 17395
KEGG pathway pga02024
Class: Cellular Processes > Cellular community - prokaryotes

Quorum sensing (QS) is a regulatory system that allows bacteria to share information about cell density and adjust gene expression accordingly. All QS bacteria produce and release chemical signal molecules called autoinducers (AIs) that increase in concentration as a function of cell density. The most commonly studied AIs belong to one of the following three categories: acylated homoserine lactones, also referred to as AI-1, used by Gram-negative bacteria; peptide signals, used by Gram-positive bacteria; and AI-2, used by both Gram-negative and Gram-positive bacteria. QS can be divided into at least 4 steps: production of AIs by the bacterial cell; release of AIs, either actively or passively, into the surrounding environment; recognition of AIs by specific receptors; and leading to changes in gene regulation once they exceed a threshold concentration. The processes controlled by QS include virulence, competence, conjugation, antibiotic production, motility, sporulation, and biofilm formation.

Related pathways:
* Phenazine biosynthesis; Flagellar assembly
